A KEGG organism pathway
Organism: Hyperoodon ampullatus (northern bottlenose whale)
Derived from the reference map by orthology, which does not show that the pathway is active here.
Only part of this genome's gene assignments is listed here.

Reactions
- Cholesterol => 7alpha-Hydroxycholesterol. Cholesterol + Oxygen + [Reduced NADPH---hemoprotein reductase] <=> 7alpha-Hydroxycholesterol + [Oxidized NADPH---hemoprotein reductase] + H2O (R01463, EC 1.14.14.23). Catalysed by cholesterol 7alpha-monooxygenase: CYP7A1 (307065525).
- 7alpha-Hydroxycholest-4-en-3-one => 4-Cholesten-7alpha,12alpha-diol-3-one. 7alpha-Hydroxycholest-4-en-3-one + [Reduced NADPH---hemoprotein reductase] + Oxygen <=> 4-Cholesten-7alpha,12alpha-diol-3-one + [Oxidized NADPH---hemoprotein reductase] + H2O (R04826, EC 1.14.14.139). Catalysed by sterol 12-alpha-hydroxylase: CYP8B1 (307058909).
- (25R)-3alpha,7alpha,12alpha-Trihydroxy-5beta-cholestan-26-oyl-CoA <=> (25S)-3alpha,7alpha,12alpha-Trihydroxy-5beta-cholestan-26-oyl-CoA (R08734, EC 5.1.99.4). Catalysed by alpha-methylacyl-CoA racemase: AMACR (307052728).
- 3alpha,7alpha,12alpha-Trihydroxy-5beta-24-oxocholestanoyl-CoA => Choloyl-CoA. Propanoyl-CoA + Choloyl-CoA <=> CoA + 3alpha,7alpha,12alpha-Trihydroxy-5beta-24-oxocholestanoyl-CoA (R03719, EC 2.3.1.176). Catalysed by sterol carrier protein 2: SCP2 (307047741).
- (25R)-3alpha,7alpha-Dihydroxy-5beta-cholestanoyl-CoA <=> (25S)-3alpha,7alpha-Dihydroxy-5beta-cholestanoyl-CoA (R08739, EC 5.1.99.4). Catalysed by alpha-methylacyl-CoA racemase: AMACR.
- 3alpha,7alpha-Dihydroxy-5beta-24-oxocholestanoyl-CoA => Chenodeoxycholoyl-CoA. Propanoyl-CoA + Chenodeoxycholoyl-CoA <=> CoA + 3alpha,7alpha-Dihydroxy-5beta-24-oxocholestanoyl-CoA (R04811, EC 2.3.1.176). Catalysed by sterol carrier protein 2: SCP2.
- Cholesterol => 25-Hydroxycholesterol. Cholesterol + Reduced acceptor + Oxygen <=> 25-Hydroxycholesterol + Acceptor + H2O (R07218, EC 1.14.99.38). Catalysed by cholesterol 25-hydroxylase: CH25H (307055412).
- 25-Hydroxycholesterol => Cholest-5-ene-3beta,7alpha,25-triol. 25-Hydroxycholesterol + [Reduced NADPH---hemoprotein reductase] + Oxygen <=> Cholest-5-ene-3beta,7alpha,25-triol + [Oxidized NADPH---hemoprotein reductase] + H2O (R07209, EC 1.14.14.29). Catalysed by 25/26-hydroxycholesterol 7alpha-hydroxylase: CYP7B1 (307065642).
- Cholest-5-ene-3beta,26-diol => 7alpha,27-Dihydroxycholesterol. Cholest-5-ene-3beta,26-diol + [Reduced NADPH---hemoprotein reductase] + Oxygen <=> 7alpha,27-Dihydroxycholesterol + [Oxidized NADPH---hemoprotein reductase] + H2O (R07372, EC 1.14.14.23, 1.14.14.29). Catalysed by cholesterol 7alpha-monooxygenase: CYP7A1; 25/26-hydroxycholesterol 7alpha-hydroxylase: CYP7B1.
- 3beta-Hydroxy-5-cholestenoate => 3beta,7alpha-Dihydroxy-5-cholestenoate. 3beta-Hydroxy-5-cholestenoate + Oxygen + NADPH + H+ <=> 3beta,7alpha-Dihydroxy-5-cholestenoate + NADP+ + H2O (R08727, EC 1.14.14.29). Catalysed by 25/26-hydroxycholesterol 7alpha-hydroxylase: CYP7B1.
- 3alpha,7alpha-Dihydroxy-5beta-cholestane => 3alpha,7alpha,12alpha-Trihydroxy-5beta-cholestane. 3alpha,7alpha-Dihydroxy-5beta-cholestane + [Reduced NADPH---hemoprotein reductase] + Oxygen <=> 3alpha,7alpha,12alpha-Trihydroxy-5beta-cholestane + [Oxidized NADPH---hemoprotein reductase] + H2O (R07204, EC 1.14.14.139). Catalysed by sterol 12-alpha-hydroxylase: CYP8B1.

The pathway described above: Primary bile acid biosynthesis - Hyperoodon ampullatus (northern bottlenose whale)
KEGG pathway hamp00120
Class: Metabolism > Lipid metabolism

Modules complete in this genome
- beta-Oxidation, peroxisome, tri/dihydroxycholestanoyl-CoA => choloyl/chenodeoxycholoyl-CoA (M00862)
